MapMan bin: Photosynthesis > photophosphorylation > ATP synthase complex > membrane CF0 subcomplex > subunit c
Species: Triticum turgidum
Database: MapMan bin assignment (PLAZA 5.0)
Identifier: 1.1.9.1.4
Parent bin: Photosynthesis > photophosphorylation > ATP synthase complex > membrane CF0 subcomplex

Genes assigned to this bin (8):
TRITD1Bv1G206310 TRITD4Av1G094390 TRITD7Bv1G184250 atpH TRITD6Bv1G134320 TRITD7Av1G197050 TRITD2Av1G282970 TRITD3Av1G045270
